EMBL GEMs Halomonas chromatireducens AGD 8 3: Sulfur metabolism
Organism: Halomonas chromatireducens AGD 8 3
4 reactions and 1 gene.
The model file names no subsystems; reactions are grouped by the subsystem or pathway that their identifiers have in BiGG, VMH, KEGG or MetaCyc, so a group may be only a fragment of its pathway.

reaction | equation | compartment | EC | gene rule | PMID
FDMOtau: FMNH2 dependent monooxygenase | Reduced FMN + O2 + Taurine => Aminoacetaldehyde + FMN + H+ + H2O + Sulfite | cytosol | - | - | -
ALDD31: Aminoacetaldehyde oxidation | Aminoacetaldehyde + H2O + Nicotinamide adenine dinucleotide => Glycine + 2 H+ + Nicotinamide adenine dinucleotide - reduced | cytosol | - | WP_066452029.1 | -
MSULR: Metanesulfonate reductase  NADPH2 | 3 H2O + 3 Nicotinamide adenine dinucleotide phosphate + Methanethiol <=> 4 H+ + Methanesulfonate + 3 Nicotinamide adenine dinucleotide phosphate - reduced | cytosol | 1.8.2.2 | - | -
SULR2pp: Sulfite reductase (menaquinol) periplasmic | 3 Menaquinol 8 [cytosol] + 2 H+ [periplasm] + Sulfite [periplasm] => 3 Menaquinone 8 [cytosol] + 3 H2O [periplasm] + Hydrogen sulfide [periplasm] | several | - | - | -